Organism: Asparagus officinalis
Source: MapMan bin assignment (PLAZA 5.0)

Genes assigned to this bin (4):
evm.TU.AsparagusV1_07.2506.V1.1, evm.TU.AsparagusV1_Unassigned.1175.V1.1, evm.TU.AsparagusV1_08.1044.V1.1, evm.TU.AsparagusV1_04.3146.V1.1

MapMan bin: Protein modification > lipidation > glycophosphatidylinositol (GPI) anchor addition > GPI pre-assembly > GPI N-acetylglucosamine transferase complex > component PIG-Q
Identifier: 18.3.4.1.1.5
Parent bin: Protein modification > lipidation > glycophosphatidylinositol (GPI) anchor addition > GPI pre-assembly > GPI N-acetylglucosamine transferase complex
